DNA damage response > nucleotide excision repair (NER) > global genome nucleotide excision repair (GG-NER) > UV-damaged DNA-binding protein (UV-DDB) heterodimer > ubiquitination complex adapter component DDB1
Ceratophyllum demersum, MapMan bin assignment (PLAZA 5.0)

Identifier: 14.6.1.3.1
Parent bin: DNA damage response > nucleotide excision repair (NER) > global genome nucleotide excision repair (GG-NER) > UV-damaged DNA-binding protein (UV-DDB) heterodimer

Genes assigned to this bin (2):
- CDE01G0431
- CDE02G3832
